Protein lipoylation via exogenous pathway in Aneurinibacillus aneurinilyticus ATCC 12856

Class: Protein modification. Proteins placed by automatic annotation (unreviewed entries).

Sub-pathway: protein N(6)-(lipoyl)lysine from lipoate
Step 1 of 2: lipoate--protein ligase (EC 6.3.1.20). Genes: HMPREF0083_03390 (U1X0N8)
  L-lysyl-[lipoyl-carrier protein] + (R)-lipoate + ATP = N(6)-[(R)-lipoyl]-L-lysyl-[lipoyl-carrier protein] + AMP + diphosphate + H(+) [RHEA:49288]
